# DNA replication - Plasmodium vinckei vinckei
KEGG pathway pvv03030
Organism: Plasmodium vinckei vinckei (Eukaryotes > Protists > Alveolates > Apicomplexans)
Derived from the reference map by orthology, which does not show that the pathway is active here.
Class: Genetic Information Processing > Replication and repair

[Genes]
PVVCY_1100930: single-stranded DNA-binding protein, putative [K03111]
PVVCY_0800750: replication protein A1, large subunit, putative [K07466]
PVVCY_1103900: proliferating cell nuclear antigen 1, putative [K04802]
PVVCY_1404350: proliferating cell nuclear antigen 2, putative [K04802]
PVVCY_0800640: flap endonuclease 1, putative [K04799; EC 3.1.-.-]
PVVCY_1400430: DNA ligase I, putative [K10747; EC 6.5.1.1, 6.5.1.6, 6.5.1.7]
PVVCY_0601350: DNA polymerase alpha catalytic subunit A, putative [K02320; EC 2.7.7.7]
PVVCY_1302840: DNA polymerase alpha subunit B, putative [K02321]
PVVCY_1300440: DNA primase small subunit, putative [K02684; EC 2.7.7.102]
PVVCY_1001380: DNA primase large subunit, putative [K02685]
PVVCY_0500170: DNA polymerase delta catalytic subunit, putative [K02327; EC 2.7.7.7]
PVVCY_0400700: DNA polymerase delta small subunit, putative [K02328]
PVVCY_1103020: DNA polymerase epsilon catalytic subunit A, putative [K02324; EC 2.7.7.7]
PVVCY_1405100: DNA polymerase epsilon subunit B, putative [K02325; EC 2.7.7.7]
PVVCY_1003020: DNA replication licensing factor MCM2, putative DNA replication licensing factor MCM2 [K02540; EC 5.6.2.3]
PVVCY_1204250: DNA replication licensing factor MCM3, putative [K02541; EC 5.6.2.3]
PVVCY_1401720: DNA replication licensing factor MCM4, putative [K02212; EC 5.6.2.3]
PVVCY_0601040: DNA replication licensing factor MCM5, putative [K02209; EC 5.6.2.3]
PVVCY_1103270: DNA replication licensing factor MCM6, putative [K02542; EC 5.6.2.3]
PVVCY_1000440: DNA replication licensing factor MCM7, putative [K02210; EC 5.6.2.3]
PVVCY_1300770: replication factor A protein 3, putative [K10740]
PVVCY_0301690: replication factor C subunit 1, putative [K10754]
PVVCY_1405730: replication factor C subunit 4, putative [K10755]
PVVCY_0301560: replication factor C subunit 2, putative [K10755]
PVVCY_1302830: replication factor C subunit 3, putative [K10756]
PVVCY_0900980: replication factor C subunit 5, putative [K10756]
PVVCY_1102390: ribonuclease H2 subunit A, putative [K10743; EC 3.1.26.4]
